Non-phosphorylated Entner-Doudoroff pathway in Leptothermofonsia sichuanensis E412

Genome GCF_019891175.1 (Cyanobacteriota); 8 of 11 orthologous groups present.

- Gdh, Glucose 1-dehydrogenase (COG1063; EC 1.1.1.47): J5X98_RS05665 (WP_223050566.1, 357 aa), J5X98_RS12745 (WP_223050305.1, 348 aa)
- Gld, Glucose 1-dehydrogenase (COG2303; EC 1.1.5.9): J5X98_RS00095 (WP_225938276.1, 524 aa), J5X98_RS06825 (WP_223049325.1, 545 aa)
- Gnl, Gluconolactonase (COG3386; EC 3.1.1.17): J5X98_RS15845 (WP_225938122.1, 313 aa)
- GntF, Gluconate kinase (COG1070; EC 2.7.1.12): J5X98_RS03060 (WP_223048699.1, 424 aa), J5X98_RS07915 (WP_223049508.1, 521 aa)
- Gad, Gluconate dehydratase (COG4948; EC 4.2.1.39): J5X98_RS08210 (WP_223049557.1, 356 aa), J5X98_RS26335 (WP_223047951.1, 380 aa)
- CutA, Glyceraldehyde dehydrogenase large chain (COG1529; EC 1.2.99.8): J5X98_RS01965 (WP_223048520.1, 955 aa)
- CutB, Glyceraldehyde dehydrogenase medium chain (COG1319; EC 1.2.99.8): J5X98_RS01960 (WP_223048519.1, 270 aa)
- CutC, Glyceraldehyde dehydrogenase small chain (COG2080; EC 1.2.99.8): J5X98_RS01965 (WP_223048520.1, 955 aa)
Not found in this genome: GntK (COG3265), GckA (COG2379), GarK (COG1929)
